Pathway: DNA replication - Sphingobacterium faecium
KEGG pathway sfae03030
Organism: Sphingobacterium faecium (Prokaryotes > Bacteria > Bacteroidota > Sphingobacterium)
The steps and any description are KEGG's general ones. This genome's genes are matched to them by orthology.
Class: Genetic Information Processing > Replication and repair

A complex network of interacting proteins and enzymes is required for DNA replication. Generally, DNA replication follows a multistep enzymatic pathway. At the DNA replication fork, a DNA helicase (DnaB or MCM complex) precedes the DNA synthetic machinery and unwinds the duplex parental DNA in cooperation with the SSB or RPA. On the leading strand, replication occurs continuously in a 5 to 3 direction, whereas on the lagging strand, DNA replication occurs discontinuously by synthesis and joining of short Okazaki fragments. In prokaryotes, the leading strand replication apparatus consists of a DNA polymerase (pol III core), a sliding clamp (beta), and a clamp loader (gamma delta complex). The DNA primase (DnaG) is needed to form RNA primers. Normally, during replication of the lagging-strand DNA template, an RNA primer is removed either by an RNase H or by the 5 to 3 exonuclease activity of DNA pol I, and the DNA ligase joins the Okazaki fragments. In eukaryotes, three DNA polymerases (alpha, delta, and epsilon) have been identified. DNA primase forms a permanent complex with DNA polymerase alpha. PCNA and RFC function as a clamp and a clamp loader. FEN 1 and RNase H1 remove the RNA from the Okazaki fragments and DNA ligase I joins the DNA.

Genes
* MUK51_07875: 3'-5' exonuclease [K02342; EC 2.7.7.7]
* MUK51_19135: 3'-5' exonuclease [K02342; EC 2.7.7.7]
* dnaE (MUK51_08320): DNA polymerase III subunit alpha [K02337; EC 2.7.7.7]
* MUK51_13790: DNA polymerase III subunit gamma/tau [K02343; EC 2.7.7.7]
* MUK51_18050: hypothetical protein [K02341; EC 2.7.7.7]
* holA (MUK51_11200): DNA polymerase III subunit delta [K02340; EC 2.7.7.7]
* dnaN (MUK51_18045): DNA polymerase III subunit beta [K02338; EC 2.7.7.7]
* dnaB (MUK51_10315): replicative DNA helicase [K02314; EC 5.6.2.3]
* dnaB (MUK51_11055): replicative DNA helicase [K02314; EC 5.6.2.3]
* dnaG (MUK51_17175): DNA primase [K02316; EC 2.7.7.101]
* MUK51_17000: single-stranded DNA-binding protein [K03111]
* rnhA (MUK51_07865): ribonuclease HI [K03469; EC 3.1.26.4]
* MUK51_18740: ribonuclease HII [K03470; EC 3.1.26.4]
* polA (MUK51_18700): DNA polymerase I [K02335; EC 2.7.7.7]
* ligA (MUK51_11510): NAD-dependent DNA ligase LigA [K01972; EC 6.5.1.2]
